# Virion - Herpesvirus - Austrofundulus limnaeus (annual killifish)
KEGG pathway alim03266
Organism: Austrofundulus limnaeus (annual killifish) (Eukaryotes > Animals > Fishes > other Teleostei)
Projected from a reference pathway through KEGG orthologs, so not all of it need apply to this organism.
Class: Genetic Information Processing > Information processing in viruses

## Genes
  ide (106526539): insulin-degrading enzyme [K01408; EC 3.4.24.56]
  106533500: tumor necrosis factor receptor superfamily member 5-like [K05152]
  nectin1a (106514077): poliovirus receptor-related protein 1 [K06081]
  106532679: poliovirus receptor-related protein 1 [K06081]
  106533183: poliovirus receptor-related protein 1 [K06081]
  106537394: poliovirus receptor-related protein 1 [K06081]
  106532239: integrin alpha-5-like [K06484]
  106521427: integrin beta-3-like [K06493]
  itgb3a (106527792): integrin beta-3-like [K06493]
  106519562: poliovirus receptor-related protein 2 [K06531]
  si:ch73-22o12.1 (106521035): poliovirus receptor-related protein 2 [K06531]
  pvrl2l (106529162): poliovirus receptor-related protein 2 [K06531]
  igf2r (106536326): LOW QUALITY PROTEIN: cation-independent mannose-6-phosphate receptor [K06564]
